# One carbon pool by folate - Mycobacterium burgundiense
KEGG pathway mbug00670
Organism: Mycobacterium burgundiense (Prokaryotes > Bacteria > Actinomycetota > Mycolicibacterium)
Projected from a reference pathway through KEGG orthologs, so not all of it need apply to this organism.
Only part of this genome's gene assignments is listed here.
Class: Metabolism > Metabolism of cofactors and vitamins

## Cysteine biosynthesis, homocysteine + serine => cysteine (module M00338, complete in this genome)
(1) L-Serine + L-Homocysteine => L-Cystathionine. L-Serine + L-Homocysteine <=> L-Cystathionine + H2O (R01290, EC 4.2.1.22). Catalysed by cystathionine beta-synthase: MU0053_000996.
(2) L-Cystathionine => L-Cysteine. L-Cystathionine + H2O <=> L-Cysteine + Ammonia + 2-Oxobutanoate (R01001, EC 4.4.1.1). Catalysed by cystathionine gamma-lyase: MU0053_003251.

## Methionine degradation (module M00035, partly present)
(1) L-Methionine => S-Adenosyl-L-methionine. Orthophosphate + Diphosphate + S-Adenosyl-L-methionine <=> ATP + L-Methionine + H2O (R00177, EC 2.5.1.6). Catalysed by S-adenosylmethionine synthetase: metK (MU0053_002756), metK (MU0053_004415).
(2) S-Adenosyl-L-methionine => S-Adenosyl-L-homocysteine. Reaction R04858.
(3) S-Adenosyl-L-homocysteine => L-Homocysteine. S-Adenosyl-L-homocysteine + H2O <=> Adenosine + L-Homocysteine (R00192, EC 3.13.2.1). Catalysed by adenosylhomocysteinase: ahcY (MU0053_003559), ahcY (MU0053_004414).
(4) L-Serine + L-Homocysteine => L-Cystathionine. Reaction R01290 (MU0053_000996), as in step 1 of module M00338.

## C1-unit interconversion, prokaryotes (module M00140, partly present)
(1) Tetrahydrofolate <=> 5,10-Methylenetetrahydrofolate. 5,10-Methylenetetrahydrofolate + Glycine + H2O <=> Tetrahydrofolate + L-Serine (R00945, EC 2.1.2.1). Catalysed by glycine hydroxymethyltransferase: MU0053_001013.
(2) 5,10-Methylenetetrahydrofolate <=> 5,10-Methenyltetrahydrofolate. 5,10-Methylenetetrahydrofolate + NADP+ <=> 5,10-Methenyltetrahydrofolate + NADPH (R01220, EC 1.5.1.5). Catalysed by methylenetetrahydrofolate dehydrogenase (NADP+) / methenyltetrahydrofolate cyclohydrolase: MU0053_003661, MU0053_004411.
(3) 5,10-Methenyltetrahydrofolate <=> 10-Formyltetrahydrofolate. 5,10-Methenyltetrahydrofolate + H2O <=> 10-Formyltetrahydrofolate + H+ (R01655, EC 3.5.4.9). Catalysed by methylenetetrahydrofolate dehydrogenase (NADP+) / methenyltetrahydrofolate cyclohydrolase: MU0053_003661, MU0053_004411.
(4) 10-Formyltetrahydrofolate <=> Tetrahydrofolate. Reaction R00943.

## Further reactions
* Betaine aldehyde => Betaine. Betaine aldehyde + NAD+ + H2O <=> Betaine + NADH + 2 H+ (R02565, EC 1.2.1.8). Catalysed by betaine-aldehyde dehydrogenase: MU0053_003645.
* Betaine aldehyde => Betaine. Betaine aldehyde + NADP+ + H2O <=> Betaine + NADPH + 2 H+ (R02566, EC 1.2.1.8). Catalysed by betaine-aldehyde dehydrogenase: MU0053_003645.
* 5-Methyltetrahydrofolate <=> Tetrahydrofolate. 5-Methyltetrahydrofolate + L-Homocysteine <=> Tetrahydrofolate + L-Methionine (R00946, EC 2.1.1.13). Catalysed by 5-methyltetrahydrofolate--homocysteine methyltransferase: metH (MU0053_002127); methionine synthase / methylenetetrahydrofolate reductase (NADH): MU0053_004420.
* Tetrahydrofolate <=> 5,10-Methylenetetrahydrofolate. [Protein]-S8-aminomethyldihydrolipoyllysine + Tetrahydrofolate <=> Dihydrolipoylprotein + 5,10-Methylenetetrahydrofolate + Ammonia (R04125, EC 2.1.2.10). Catalysed by glycine cleavage system T protein (aminomethyltransferase): gcvT (MU0053_002047).
* 5,10-Methylenetetrahydrofolate <=> Dihydrofolate. dUMP + 5,10-Methylenetetrahydrofolate <=> Dihydrofolate + dTMP (R02101, EC 2.1.1.45). Catalysed by thymidylate synthase: MU0053_003103.
* Dihydrofolate <=> Tetrahydrofolate. Tetrahydrofolate + NAD+ <=> Dihydrofolate + NADH + H+ (R00936, EC 1.5.1.3). Catalysed by dihydrofolate reductase: MU0053_003102.
* Dihydrofolate <=> Tetrahydrofolate. Tetrahydrofolate + NADP+ <=> Dihydrofolate + NADPH + H+ (R00939, EC 1.5.1.3). Catalysed by dihydrofolate reductase: MU0053_003102.
* 5,10-Methylenetetrahydrofolate <=> Tetrahydrofolate. 5,10-Methylenetetrahydrofolate + dUMP + NADPH + H+ <=> Tetrahydrofolate + dTMP + NADP+ (R06613, EC 2.1.1.148). Catalysed by thymidylate synthase (FAD): thyX (MU0053_003100).
* 5,10-Methylenetetrahydrofolate => 5-Methyltetrahydrofolate. 5-Methyltetrahydrofolate + NAD+ <=> 5,10-Methylenetetrahydrofolate + NADH + H+ (R07168, EC 1.5.1.54). Catalysed by methylenetetrahydrofolate reductase (NADH): MU0053_004418; methionine synthase / methylenetetrahydrofolate reductase (NADH): MU0053_004420.
* 5,10-Methenyltetrahydrofolate => Folinic acid. Folinic acid <=> 5,10-Methenyltetrahydrofolate + H2O (R02300, EC 2.1.2.10). Catalysed by glycine cleavage system T protein (aminomethyltransferase): gcvT.
* Folinic acid => 5,10-Methenyltetrahydrofolate. ATP + Folinic acid + H+ <=> ADP + Orthophosphate + 5,10-Methenyltetrahydrofolate (R02301, EC 6.3.3.2). Catalysed by 5-formyltetrahydrofolate cyclo-ligase: MU0053_000845.
* 5,10-Methenyltetrahydrofolate => Tetrahydrofolate. 5'-Phosphoribosylglycinamide + 5,10-Methenyltetrahydrofolate + H2O <=> 5'-Phosphoribosyl-N-formylglycinamide + Tetrahydrofolate (R04326, EC 2.1.2.2). Catalysed by phosphoribosylglycinamide formyltransferase 1: purN (MU0053_000819).
* 10-Formyltetrahydrofolate => Tetrahydrofolate. 10-Formyltetrahydrofolate + H2O <=> Formate + Tetrahydrofolate (R00944, EC 3.5.1.10). Catalysed by formyltetrahydrofolate deformylase: purU (MU0053_004413), purU (MU0053_005162).
* 10-Formyltetrahydrofolate <=> Tetrahydrofolate. 10-Formyltetrahydrofolate + 5'-Phosphoribosylglycinamide <=> Tetrahydrofolate + 5'-Phosphoribosyl-N-formylglycinamide (R04325, EC 2.1.2.2). Catalysed by phosphoribosylglycinamide formyltransferase 1: purN.
* 10-Formyltetrahydrofolate <=> Tetrahydrofolate. 10-Formyltetrahydrofolate + 1-(5'-Phosphoribosyl)-5-amino-4-imidazolecarboxamide <=> Tetrahydrofolate + 1-(5'-Phosphoribosyl)-5-formamido-4-imidazolecarboxamide (R04560, EC 2.1.2.3). Catalysed by phosphoribosylaminoimidazolecarboxamide formyltransferase / IMP cyclohydrolase: purH (MU0053_000820).
* Folate => Tetrahydrofolate. Tetrahydrofolate + 2 NAD+ <=> Folate + 2 NADH + 2 H+ (R00937, EC 1.5.1.3). Catalysed by dihydrofolate reductase: MU0053_003102.
* Folate => Tetrahydrofolate. Tetrahydrofolate + 2 NADP+ <=> Folate + 2 NADPH + 2 H+ (R00940, EC 1.5.1.3). Catalysed by dihydrofolate reductase: MU0053_003102.
* Folate <=> Dihydrofolate. Dihydrofolate + NAD+ <=> Folate + NADH + H+ (R02235, EC 1.5.1.3). Catalysed by dihydrofolate reductase: MU0053_003102.
* Folate <=> Dihydrofolate. Dihydrofolate + NADP+ <=> Folate + NADPH + H+ (R02236, EC 1.5.1.3). Catalysed by dihydrofolate reductase: MU0053_003102.

## Other genes on the map
* gcvP (MU0053_002342): (GenBank) aminomethyl-transferring glycine dehydrogenase [K00281; EC 1.4.4.2]
* lpdA (MU0053_004031): (GenBank) dihydrolipoyl dehydrogenase [K00382; EC 1.8.1.4]
* gcvH (MU0053_002337): glycine cleavage system H protein [K02437]

## Modules complete in this genome
* Cysteine biosynthesis, homocysteine + serine => cysteine (M00338)
* Glycine cleavage system (M00621)
